Pathway: Non-homologous end-joining - Sugiyamaella lignohabitans
KEGG pathway slb03450
Organism: Sugiyamaella lignohabitans (Eukaryotes > Fungi > Ascomycetes > Dipodascomycetes)
Derived from the reference map by orthology, which does not show that the pathway is active here.
Class: Genetic Information Processing > Replication and repair

Nonhomologous end joining (NHEJ) eliminates DNA double-strand breaks (DSBs) by direct ligation. NHEJ involves binding of the KU heterodimer to double-stranded DNA ends, recruitment of DNA-PKcs (MRX complex in yeast), processing of ends, and recruitment of the DNA ligase IV (LIG4)-XRCC4 complex, which brings about ligation. A recent study shows that bacteria accomplish NHEJ using just two proteins (Ku and DNA ligase), whereas eukaryotes require many factors. NHEJ repairs DSBs at all stages of the cell cycle, bringing about the ligation of two DNA DSBs without the need for sequence homology, and so is error-prone.

Genes:
  YKU70 (AWJ20_3961): Yku70p [K10884]
  YKU80 (AWJ20_4845): Yku80p [K10885]
  MRE11 (AWJ20_1818): MRX complex nuclease subunit [K10865]
  POL4 (AWJ20_4614): Pol4p [K10981; EC 2.7.7.7]
  RAD27 (AWJ20_4005): multifunctional nuclease RAD27 [K04799; EC 3.1.-.-]
